Organism: Kalanchoe laxiflora
Source: PlantRegMap (part 3 of 3)
Method: promoter scan with the factor's binding motif, no further support

Genes with the motif in their promoter, continued:
Kaladp0074s0071, Kaladp0074s0076, Kaladp0075s0003, Kaladp0075s0006, Kaladp0075s0009, Kaladp0075s0010, Kaladp0075s0016, Kaladp0075s0017, Kaladp0075s0022, Kaladp0075s0042, Kaladp0075s0043, Kaladp0075s0044, Kaladp0075s0053, Kaladp0075s0056, Kaladp0075s0072, Kaladp0076s0007, Kaladp0076s0025, Kaladp0076s0029, Kaladp0076s0030, Kaladp0076s0033, Kaladp0076s0034, Kaladp0076s0036, Kaladp0076s0044, Kaladp0076s0048, Kaladp0076s0054,
Kaladp0076s0055, Kaladp0076s0058, Kaladp0076s0059, Kaladp0076s0060, Kaladp0076s0062, Kaladp0076s0068, Kaladp0076s0076, Kaladp0076s0077, Kaladp0076s0083, Kaladp0076s0086, Kaladp0076s0089, Kaladp0076s0099, Kaladp0076s0105, Kaladp0076s0121, Kaladp0076s0123, Kaladp0076s0128, Kaladp0076s0136, Kaladp0076s0141, Kaladp0076s0160, Kaladp0076s0178, Kaladp0076s0179, Kaladp0076s0185, Kaladp0076s0189, Kaladp0076s0190, Kaladp0076s0196,
Kaladp0076s0199, Kaladp0076s0209, Kaladp0076s0214, Kaladp0076s0223, Kaladp0076s0226, Kaladp0076s0236, Kaladp0076s0241, Kaladp0076s0242, Kaladp0076s0243, Kaladp0076s0251, Kaladp0076s0253, Kaladp0076s0254, Kaladp0076s0258, Kaladp0076s0260, Kaladp0076s0266, Kaladp0076s0268, Kaladp0076s0279, Kaladp0076s0283, Kaladp0076s0285, Kaladp0076s0309, Kaladp0076s0313, Kaladp0076s0318, Kaladp0076s0321, Kaladp0076s0322, Kaladp0076s0328,
Kaladp0076s0330, Kaladp0076s0345, Kaladp0076s0348, Kaladp0076s0360, Kaladp0076s0363, Kaladp0076s0370, Kaladp0076s0377, Kaladp0076s0379, Kaladp0076s0383, Kaladp0076s0385, Kaladp0076s0398, Kaladp0076s0401, Kaladp0076s0403, Kaladp0076s0409, Kaladp0076s0415, Kaladp0076s0419, Kaladp0078s0003, Kaladp0078s0014, Kaladp0078s0026, Kaladp0078s0027, Kaladp0078s0029, Kaladp0078s0033, Kaladp0078s0036, Kaladp0078s0038, Kaladp0079s0022,
Kaladp0079s0027, Kaladp0079s0028, Kaladp0079s0032, Kaladp0079s0041, Kaladp0079s0044, Kaladp0079s0046, Kaladp0079s0057, Kaladp0079s0059, Kaladp0079s0060, Kaladp0079s0061, Kaladp0079s0065, Kaladp0079s0083, Kaladp0079s0088, Kaladp0079s0106, Kaladp0079s0116, Kaladp0079s0119, Kaladp0079s0122, Kaladp0079s0124, Kaladp0079s0148, Kaladp0079s0149, Kaladp0079s0150, Kaladp0079s0154, Kaladp0079s0162, Kaladp0079s0178, Kaladp0079s0183,
Kaladp0079s0188, Kaladp0079s0189, Kaladp0079s0192, Kaladp0079s0193, Kaladp0080s0003, Kaladp0080s0005, Kaladp0080s0008, Kaladp0080s0017, Kaladp0080s0038, Kaladp0080s0039, Kaladp0080s0049, Kaladp0080s0052, Kaladp0080s0064, Kaladp0080s0074, Kaladp0080s0075, Kaladp0080s0076, Kaladp0080s0078, Kaladp0080s0083, Kaladp0080s0091, Kaladp0080s0093, Kaladp0080s0100, Kaladp0080s0111, Kaladp0080s0113, Kaladp0080s0125, Kaladp0080s0129,
Kaladp0080s0132, Kaladp0080s0141, Kaladp0080s0162, Kaladp0080s0163, Kaladp0081s0008, Kaladp0081s0009, Kaladp0081s0011, Kaladp0081s0013, Kaladp0081s0022, Kaladp0081s0026, Kaladp0081s0029, Kaladp0081s0033, Kaladp0081s0034, Kaladp0081s0039, Kaladp0081s0040, Kaladp0081s0042, Kaladp0081s0043, Kaladp0081s0044, Kaladp0081s0052, Kaladp0081s0059, Kaladp0081s0061, Kaladp0081s0074, Kaladp0081s0087, Kaladp0081s0090, Kaladp0081s0091,
Kaladp0081s0102, Kaladp0081s0104, Kaladp0081s0112, Kaladp0081s0113, Kaladp0081s0120, Kaladp0081s0126, Kaladp0081s0132, Kaladp0081s0136, Kaladp0081s0146, Kaladp0081s0155, Kaladp0081s0156, Kaladp0081s0172, Kaladp0081s0177, Kaladp0081s0182, Kaladp0081s0184, Kaladp0081s0187, Kaladp0081s0188, Kaladp0081s0194, Kaladp0081s0195, Kaladp0081s0243, Kaladp0081s0247, Kaladp0081s0250, Kaladp0081s0253, Kaladp0081s0259, Kaladp0081s0272,
Kaladp0081s0273, Kaladp0081s0274, Kaladp0081s0276, Kaladp0081s0279, Kaladp0081s0280, Kaladp0081s0283, Kaladp0081s0293, Kaladp0081s0301, Kaladp0081s0303, Kaladp0081s0304, Kaladp0081s0308, Kaladp0081s0312, Kaladp0081s0314, Kaladp0081s0323, Kaladp0081s0331, Kaladp0081s0335, Kaladp0081s0336, Kaladp0081s0337, Kaladp0081s0338, Kaladp0081s0341, Kaladp0081s0349, Kaladp0081s0355, Kaladp0081s0356, Kaladp0081s0359, Kaladp0081s0364,
Kaladp0081s0365, Kaladp0081s0373, Kaladp0081s0380, Kaladp0081s0386, Kaladp0081s0390, Kaladp0081s0393, Kaladp0081s0395, Kaladp0081s0396, Kaladp0081s0403, Kaladp0081s0413, Kaladp0082s0003, Kaladp0082s0010, Kaladp0082s0017, Kaladp0082s0032, Kaladp0082s0034, Kaladp0082s0037, Kaladp0082s0044, Kaladp0082s0045, Kaladp0082s0046, Kaladp0082s0051, Kaladp0082s0055, Kaladp0082s0056, Kaladp0082s0059, Kaladp0082s0080, Kaladp0082s0086,
Kaladp0082s0087, Kaladp0082s0089, Kaladp0082s0103, Kaladp0082s0110, Kaladp0082s0116, Kaladp0082s0125, Kaladp0082s0133, Kaladp0082s0140, Kaladp0082s0148, Kaladp0082s0161, Kaladp0082s0190, Kaladp0082s0194, Kaladp0082s0198, Kaladp0083s0005, Kaladp0083s0021, Kaladp0083s0041, Kaladp0083s0062, Kaladp0083s0063, Kaladp0083s0066, Kaladp0083s0070, Kaladp0083s0072, Kaladp0083s0088, Kaladp0083s0089, Kaladp0084s0005, Kaladp0084s0020,
Kaladp0084s0022, Kaladp0084s0039, Kaladp0084s0040, Kaladp0084s0042, Kaladp0084s0046, Kaladp0084s0055, Kaladp0084s0059, Kaladp0084s0075, Kaladp0084s0081, Kaladp0084s0091, Kaladp0084s0098, Kaladp0084s0099, Kaladp0084s0103, Kaladp0085s0024, Kaladp0085s0035, Kaladp0085s0036, Kaladp0085s0038, Kaladp0085s0051, Kaladp0085s0060, Kaladp0085s0063, Kaladp0085s0070, Kaladp0085s0082, Kaladp0085s0106, Kaladp0085s0111, Kaladp0085s0115,
Kaladp0085s0121, Kaladp0085s0122, Kaladp0085s0124, Kaladp0085s0128, Kaladp0085s0135, Kaladp0085s0141, Kaladp0085s0145, Kaladp0086s0002, Kaladp0086s0022, Kaladp0086s0025, Kaladp0086s0034, Kaladp0086s0035, Kaladp0086s0041, Kaladp0086s0045, Kaladp0086s0047, Kaladp0086s0048, Kaladp0086s0052, Kaladp0086s0056, Kaladp0086s0065, Kaladp0086s0066, Kaladp0087s0015, Kaladp0087s0038, Kaladp0087s0050, Kaladp0087s0054, Kaladp0087s0058,
Kaladp0087s0065, Kaladp0087s0070, Kaladp0087s0072, Kaladp0087s0074, Kaladp0087s0081, Kaladp0087s0083, Kaladp0087s0086, Kaladp0087s0088, Kaladp0087s0109, Kaladp0087s0110, Kaladp0087s0114, Kaladp0087s0148, Kaladp0087s0150, Kaladp0087s0181, Kaladp0087s0185, Kaladp0087s0199, Kaladp0088s0020, Kaladp0088s0023, Kaladp0088s0024, Kaladp0088s0045, Kaladp0088s0047, Kaladp0088s0056, Kaladp0088s0058, Kaladp0088s0061, Kaladp0088s0062,
Kaladp0088s0075, Kaladp0088s0084, Kaladp0088s0089, Kaladp0088s0100, Kaladp0088s0103, Kaladp0088s0105, Kaladp0088s0109, Kaladp0088s0110, Kaladp0088s0115, Kaladp0088s0119, Kaladp0089s0016, Kaladp0089s0022, Kaladp0089s0033, Kaladp0089s0042, Kaladp0089s0044, Kaladp0089s0060, Kaladp0089s0071, Kaladp0089s0075, Kaladp0089s0099, Kaladp0089s0100, Kaladp0089s0102, Kaladp0089s0114, Kaladp0089s0124, Kaladp0089s0125, Kaladp0089s0126,
Kaladp0089s0129, Kaladp0089s0131, Kaladp0089s0136, Kaladp0090s0009, Kaladp0090s0021, Kaladp0090s0032, Kaladp0090s0033, Kaladp0090s0036, Kaladp0090s0037, Kaladp0090s0042, Kaladp0090s0045, Kaladp0090s0046, Kaladp0090s0068, Kaladp0090s0080, Kaladp0090s0085, Kaladp0090s0087, Kaladp0091s0001, Kaladp0091s0007, Kaladp0091s0011, Kaladp0091s0019, Kaladp0091s0021, Kaladp0091s0024, Kaladp0091s0030, Kaladp0091s0045, Kaladp0091s0052,
Kaladp0091s0055, Kaladp0091s0060, Kaladp0091s0061, Kaladp0091s0072, Kaladp0091s0073, Kaladp0091s0076, Kaladp0091s0079, Kaladp0091s0083, Kaladp0091s0089, Kaladp0091s0093, Kaladp0091s0095, Kaladp0091s0097, Kaladp0091s0104, Kaladp0091s0107, Kaladp0091s0112, Kaladp0091s0119, Kaladp0091s0122, Kaladp0091s0123, Kaladp0091s0135, Kaladp0091s0139, Kaladp0091s0143, Kaladp0091s0151, Kaladp0091s0152, Kaladp0091s0155, Kaladp0091s0166,
Kaladp0091s0168, Kaladp0091s0169, Kaladp0091s0181, Kaladp0091s0184, Kaladp0092s0005, Kaladp0092s0007, Kaladp0092s0010, Kaladp0092s0011, Kaladp0092s0023, Kaladp0092s0024, Kaladp0092s0025, Kaladp0092s0027, Kaladp0092s0036, Kaladp0092s0038, Kaladp0092s0059, Kaladp0092s0078, Kaladp0092s0079, Kaladp0092s0080, Kaladp0092s0081, Kaladp0092s0085, Kaladp0092s0089, Kaladp0092s0093, Kaladp0092s0094, Kaladp0092s0095, Kaladp0092s0110,
Kaladp0092s0113, Kaladp0092s0117, Kaladp0092s0122, Kaladp0092s0133, Kaladp0092s0159, Kaladp0092s0163, Kaladp0092s0168, Kaladp0092s0169, Kaladp0092s0187, Kaladp0092s0190, Kaladp0092s0191, Kaladp0092s0203, Kaladp0092s0204, Kaladp0092s0205, Kaladp0092s0208, Kaladp0092s0210, Kaladp0092s0211, Kaladp0092s0221, Kaladp0092s0234, Kaladp0093s0001, Kaladp0093s0017, Kaladp0093s0022, Kaladp0093s0029, Kaladp0093s0032, Kaladp0093s0033,
Kaladp0093s0035, Kaladp0093s0049, Kaladp0093s0060, Kaladp0093s0063, Kaladp0093s0080, Kaladp0093s0083, Kaladp0093s0105, Kaladp0093s0111, Kaladp0093s0113, Kaladp0093s0132, Kaladp0093s0142, Kaladp0093s0154, Kaladp0093s0158, Kaladp0093s0172, Kaladp0093s0174, Kaladp0093s0175, Kaladp0093s0188, Kaladp0094s0005, Kaladp0094s0006, Kaladp0094s0011, Kaladp0094s0015, Kaladp0094s0029, Kaladp0094s0058, Kaladp0094s0064, Kaladp0094s0069,
Kaladp0094s0083, Kaladp0094s0086, Kaladp0094s0099, Kaladp0094s0103, Kaladp0094s0106, Kaladp0094s0112, Kaladp0094s0113, Kaladp0094s0118, Kaladp0094s0132, Kaladp0094s0137, Kaladp0095s0013, Kaladp0095s0017, Kaladp0095s0024, Kaladp0095s0028, Kaladp0095s0031, Kaladp0095s0032, Kaladp0095s0036, Kaladp0095s0038, Kaladp0095s0040, Kaladp0095s0043, Kaladp0095s0045, Kaladp0095s0053, Kaladp0095s0058, Kaladp0095s0060, Kaladp0095s0065,
Kaladp0095s0066, Kaladp0095s0076, Kaladp0095s0085, Kaladp0095s0092, Kaladp0095s0094, Kaladp0095s0097, Kaladp0095s0098, Kaladp0095s0100, Kaladp0095s0102, Kaladp0095s0110, Kaladp0095s0124, Kaladp0095s0136, Kaladp0095s0142, Kaladp0095s0144, Kaladp0095s0150, Kaladp0095s0151, Kaladp0095s0153, Kaladp0095s0163, Kaladp0095s0164, Kaladp0095s0168, Kaladp0095s0172, Kaladp0095s0173, Kaladp0095s0178, Kaladp0095s0180, Kaladp0095s0188,
Kaladp0095s0191, Kaladp0095s0197, Kaladp0095s0198, Kaladp0095s0203, Kaladp0095s0207, Kaladp0095s0208, Kaladp0095s0214, Kaladp0095s0228, Kaladp0095s0229, Kaladp0095s0231, Kaladp0095s0233, Kaladp0095s0242, Kaladp0095s0247, Kaladp0095s0248, Kaladp0095s0251, Kaladp0095s0253, Kaladp0095s0258, Kaladp0095s0261, Kaladp0095s0262, Kaladp0095s0265, Kaladp0095s0267, Kaladp0095s0269, Kaladp0095s0271, Kaladp0095s0276, Kaladp0095s0281,
Kaladp0095s0283, Kaladp0095s0293, Kaladp0095s0294, Kaladp0095s0296, Kaladp0095s0311, Kaladp0095s0312, Kaladp0095s0318, Kaladp0095s0321, Kaladp0095s0325, Kaladp0095s0332, Kaladp0095s0337, Kaladp0095s0343, Kaladp0095s0344, Kaladp0095s0350, Kaladp0095s0355, Kaladp0095s0360, Kaladp0095s0378, Kaladp0095s0382, Kaladp0095s0391, Kaladp0095s0392, Kaladp0095s0393, Kaladp0095s0395, Kaladp0095s0396, Kaladp0095s0398, Kaladp0095s0401,
Kaladp0095s0404, Kaladp0095s0405, Kaladp0095s0414, Kaladp0095s0416, Kaladp0095s0421, Kaladp0095s0429, Kaladp0095s0430, Kaladp0095s0432, Kaladp0095s0433, Kaladp0095s0454, Kaladp0095s0456, Kaladp0095s0460, Kaladp0095s0463, Kaladp0095s0466, Kaladp0095s0470, Kaladp0095s0471, Kaladp0095s0480, Kaladp0095s0485, Kaladp0095s0487, Kaladp0095s0491, Kaladp0095s0493, Kaladp0095s0496, Kaladp0095s0500, Kaladp0095s0517, Kaladp0095s0532,
Kaladp0095s0533, Kaladp0095s0566, Kaladp0095s0567, Kaladp0095s0579, Kaladp0095s0582, Kaladp0095s0584, Kaladp0095s0596, Kaladp0095s0603, Kaladp0095s0604, Kaladp0095s0605, Kaladp0095s0614, Kaladp0095s0625, Kaladp0095s0637, Kaladp0095s0643, Kaladp0095s0654, Kaladp0095s0659, Kaladp0095s0665, Kaladp0095s0680, Kaladp0095s0684, Kaladp0095s0687, Kaladp0095s0691, Kaladp0095s0697, Kaladp0095s0699, Kaladp0095s0709, Kaladp0095s0711,
Kaladp0095s0725, Kaladp0095s0734, Kaladp0095s0735, Kaladp0095s0747, Kaladp0095s0756, Kaladp0095s0757, Kaladp0095s0765, Kaladp0095s0774, Kaladp0095s0775, Kaladp0095s0779, Kaladp0095s0780, Kaladp0095s0797, Kaladp0095s0799, Kaladp0095s0816, Kaladp0095s0817, Kaladp0095s0820, Kaladp0095s0846, Kaladp0095s0849, Kaladp0095s0854, Kaladp0095s0857, Kaladp0096s0004, Kaladp0096s0008, Kaladp0096s0011, Kaladp0096s0018, Kaladp0096s0024,
Kaladp0096s0056, Kaladp0096s0061, Kaladp0096s0062, Kaladp0096s0063, Kaladp0096s0064, Kaladp0096s0074, Kaladp0096s0079, Kaladp0096s0084, Kaladp0096s0085, Kaladp0096s0089, Kaladp0096s0099, Kaladp0096s0104, Kaladp0096s0105, Kaladp0096s0109, Kaladp0096s0114, Kaladp0096s0115, Kaladp0096s0125, Kaladp0096s0126, Kaladp0096s0141, Kaladp0096s0155, Kaladp0096s0162, Kaladp0098s0003, Kaladp0098s0011, Kaladp0098s0013, Kaladp0098s0014,
Kaladp0098s0017, Kaladp0098s0018, Kaladp0098s0019, Kaladp0098s0020, Kaladp0098s0031, Kaladp0098s0044, Kaladp0098s0047, Kaladp0098s0052, Kaladp0098s0054, Kaladp0098s0056, Kaladp0098s0057, Kaladp0098s0060, Kaladp0098s0078, Kaladp0098s0083, Kaladp0098s0093, Kaladp0098s0096, Kaladp0098s0102, Kaladp0098s0103, Kaladp0098s0121, Kaladp0098s0131, Kaladp0098s0139, Kaladp0098s0147, Kaladp0098s0148, Kaladp0098s0149, Kaladp0098s0151,
Kaladp0098s0160, Kaladp0098s0167, Kaladp0098s0171, Kaladp0098s0177, Kaladp0098s0188, Kaladp0098s0192, Kaladp0098s0196, Kaladp0098s0204, Kaladp0098s0206, Kaladp0098s0207, Kaladp0098s0212, Kaladp0098s0220, Kaladp0098s0223, Kaladp0098s0236, Kaladp0098s0240, Kaladp0098s0241, Kaladp0098s0254, Kaladp0098s0273, Kaladp0098s0274, Kaladp0098s0275, Kaladp0098s0276, Kaladp0099s0005, Kaladp0099s0012, Kaladp0099s0016, Kaladp0099s0032,
Kaladp0099s0052, Kaladp0099s0053, Kaladp0099s0055, Kaladp0099s0060, Kaladp0099s0063, Kaladp0099s0070, Kaladp0099s0074, Kaladp0099s0089, Kaladp0099s0090, Kaladp0099s0095, Kaladp0099s0107, Kaladp0099s0108, Kaladp0099s0113, Kaladp0099s0116, Kaladp0099s0123, Kaladp0099s0124, Kaladp0099s0132, Kaladp0099s0134, Kaladp0100s0010, Kaladp0100s0012, Kaladp0100s0024, Kaladp0100s0028, Kaladp0100s0036, Kaladp0100s0038, Kaladp0100s0039,
Kaladp0100s0049, Kaladp0100s0066, Kaladp0100s0076, Kaladp0100s0084, Kaladp0100s0092, Kaladp0100s0093, Kaladp0100s0094, Kaladp0100s0097, Kaladp0100s0105, Kaladp0100s0108, Kaladp0100s0115, Kaladp0100s0118, Kaladp0100s0119, Kaladp0100s0121, Kaladp0101s0007, Kaladp0101s0015, Kaladp0101s0016, Kaladp0101s0018, Kaladp0101s0019, Kaladp0101s0021, Kaladp0101s0023, Kaladp0101s0024, Kaladp0101s0027, Kaladp0101s0031, Kaladp0101s0043,
Kaladp0101s0048, Kaladp0101s0051, Kaladp0101s0056, Kaladp0101s0061, Kaladp0101s0071, Kaladp0101s0076, Kaladp0101s0079, Kaladp0101s0085, Kaladp0101s0090, Kaladp0101s0091, Kaladp0101s0092, Kaladp0101s0096, Kaladp0101s0104, Kaladp0101s0106, Kaladp0101s0118, Kaladp0101s0119, Kaladp0101s0121, Kaladp0101s0131, Kaladp0101s0132, Kaladp0101s0134, Kaladp0101s0135, Kaladp0101s0136, Kaladp0101s0149, Kaladp0101s0188, Kaladp0101s0191,
Kaladp0101s0197, Kaladp0101s0198, Kaladp0101s0203, Kaladp0101s0210, Kaladp0101s0222, Kaladp0101s0253, Kaladp0101s0261, Kaladp0101s0268, Kaladp0101s0272, Kaladp0101s0280, Kaladp0101s0283, Kaladp0101s0284, Kaladp0101s0285, Kaladp0101s0291, Kaladp0101s0296, Kaladp0101s0319, Kaladp0102s0007, Kaladp0102s0008, Kaladp0102s0009, Kaladp0102s0017, Kaladp0102s0020, Kaladp0102s0027, Kaladp0102s0028, Kaladp0102s0031, Kaladp0102s0033,
Kaladp0102s0034, Kaladp0102s0036, Kaladp0102s0057, Kaladp0102s0058, Kaladp0102s0060, Kaladp0102s0061, Kaladp0102s0064, Kaladp0102s0065, Kaladp0102s0067, Kaladp0102s0068, Kaladp0102s0071, Kaladp0102s0088, Kaladp0102s0102, Kaladp0102s0107, Kaladp0102s0116, Kaladp0102s0118, Kaladp0102s0126, Kaladp0102s0132, Kaladp0102s0146, Kaladp0102s0150, Kaladp0102s0158, Kaladp0102s0160, Kaladp0102s0163, Kaladp0103s0005, Kaladp0103s0009,
Kaladp0103s0022, Kaladp0103s0030, Kaladp0103s0031, Kaladp0103s0032, Kaladp0103s0035, Kaladp0108s0001, Kaladp0108s0009, Kaladp0108s0010, Kaladp0108s0013, Kaladp0110s0001, Kaladp0110s0006, Kaladp0110s0009, Kaladp0110s0011, Kaladp0110s0012, Kaladp0113s0001, Kaladp0114s0006, Kaladp0114s0008, Kaladp0114s0010, Kaladp0115s0001, Kaladp0115s0002, Kaladp0119s0003, Kaladp0121s0001, Kaladp0131s0002, Kaladp0131s0018, Kaladp0131s0024,
Kaladp0131s0028, Kaladp0131s0030, Kaladp0131s0037, Kaladp0138s0001, Kaladp0148s0001, Kaladp0151s0001, Kaladp0151s0002, Kaladp0152s0004, Kaladp0152s0007, Kaladp0152s0011, Kaladp0152s0014, Kaladp0152s0015, Kaladp0152s0016, Kaladp0158s0002, Kaladp0158s0010, Kaladp0159s0001, Kaladp0165s0002, Kaladp0165s0004, Kaladp0167s0003, Kaladp0167s0005, Kaladp0168s0001, Kaladp0168s0007, Kaladp0168s0008, Kaladp0168s0010, Kaladp0168s0018,
Kaladp0170s0003, Kaladp0172s0003, Kaladp0172s0005, Kaladp0172s0006, Kaladp0172s0012, Kaladp0172s0024, Kaladp0172s0032, Kaladp0172s0034, Kaladp0172s0035, Kaladp0172s0038, Kaladp0177s0002, Kaladp0177s0003, Kaladp0178s0001, Kaladp0185s0002, Kaladp0185s0003, Kaladp0188s0001, Kaladp0191s0001, Kaladp0192s0008, Kaladp0192s0041, Kaladp0192s0045, Kaladp0197s0004, Kaladp0197s0005, Kaladp0200s0001, Kaladp0208s0008, Kaladp0208s0009,
Kaladp0208s0014, Kaladp0208s0015, Kaladp0208s0018, Kaladp0213s0003, Kaladp0213s0004, Kaladp0213s0009, Kaladp0225s0001, Kaladp0227s0001, Kaladp0230s0003, Kaladp0232s0002, Kaladp0233s0003, Kaladp0238s0001, Kaladp0247s0015, Kaladp0254s0005, Kaladp0254s0007, Kaladp0254s0010, Kaladp0254s0011, Kaladp0254s0012, Kaladp0255s0005, Kaladp0255s0009, Kaladp0255s0010, Kaladp0255s0013, Kaladp0262s0003, Kaladp0262s0007, Kaladp0262s0009,
Kaladp0262s0021, Kaladp0262s0031, Kaladp0262s0034, Kaladp0262s0035, Kaladp0266s0002, Kaladp0266s0020, Kaladp0266s0031, Kaladp0266s0032, Kaladp0268s0004, Kaladp0271s0002, Kaladp0276s0001, Kaladp0277s0002, Kaladp0278s0001, Kaladp0278s0002, Kaladp0278s0005, Kaladp0278s0008, Kaladp0278s0012, Kaladp0278s0017, Kaladp0278s0021, Kaladp0278s0026, Kaladp0278s0038, Kaladp0278s0039, Kaladp0280s0001, Kaladp0281s0002, Kaladp0292s0009,
Kaladp0300s0004, Kaladp0300s0011, Kaladp0303s0001, Kaladp0316s0001, Kaladp0319s0003, Kaladp0325s0011, Kaladp0326s0003, Kaladp0332s0001, Kaladp0332s0002, Kaladp0332s0003, Kaladp0332s0004, Kaladp0334s0002, Kaladp0334s0003, Kaladp0337s0002, Kaladp0337s0003, Kaladp0337s0009, Kaladp0337s0012, Kaladp0344s0005, Kaladp0345s0001, Kaladp0351s0003, Kaladp0351s0004, Kaladp0351s0006, Kaladp0351s0013, Kaladp0351s0019, Kaladp0351s0027,
Kaladp0351s0028, Kaladp0351s0029, Kaladp0367s0001, Kaladp0374s0001, Kaladp0374s0002, Kaladp0375s0004, Kaladp0375s0009, Kaladp0375s0010, Kaladp0375s0011, Kaladp0375s0012, Kaladp0375s0015, Kaladp0375s0017, Kaladp0375s0019, Kaladp0381s0002, Kaladp0393s0003, Kaladp0395s0003, Kaladp0395s0021, Kaladp0395s0027, Kaladp0395s0032, Kaladp0395s0037, Kaladp0395s0041, Kaladp0395s0045, Kaladp0403s0001, Kaladp0403s0002, Kaladp0403s0004,
Kaladp0403s0005, Kaladp0404s0002, Kaladp0417s0005, Kaladp0417s0008, Kaladp0418s0014, Kaladp0418s0021, Kaladp0418s0022, Kaladp0418s0023, Kaladp0418s0025, Kaladp0421s0002, Kaladp0423s0001, Kaladp0423s0002, Kaladp0423s0005, Kaladp0423s0006, Kaladp0423s0011, Kaladp0424s0003, Kaladp0424s0004, Kaladp0424s0005, Kaladp0424s0009, Kaladp0424s0010, Kaladp0424s0011, Kaladp0426s0003, Kaladp0427s0009, Kaladp0427s0012, Kaladp0427s0020,
Kaladp0427s0022, Kaladp0427s0030, Kaladp0427s0032, Kaladp0427s0036, Kaladp0440s0003, Kaladp0442s0005, Kaladp0442s0010, Kaladp0442s0014, Kaladp0442s0015, Kaladp0442s0016, Kaladp0442s0017, Kaladp0442s0018, Kaladp0442s0029, Kaladp0442s0033, Kaladp0442s0036, Kaladp0442s0037, Kaladp0442s0044, Kaladp0442s0045, Kaladp0442s0046, Kaladp0445s0001, Kaladp0457s0009, Kaladp0457s0010, Kaladp0457s0016, Kaladp0457s0022, Kaladp0457s0028,
Kaladp0472s0002, Kaladp0472s0004, Kaladp0472s0010, Kaladp0472s0016, Kaladp0472s0021, Kaladp0472s0025, Kaladp0472s0033, Kaladp0472s0034, Kaladp0472s0037, Kaladp0476s0005, Kaladp0476s0010, Kaladp0476s0016, Kaladp0478s0001, Kaladp0487s0003, Kaladp0488s0020, Kaladp0488s0025, Kaladp0489s0004, Kaladp0490s0001, Kaladp0490s0003, Kaladp0490s0014, Kaladp0490s0016, Kaladp0492s0001, Kaladp0492s0002, Kaladp0496s0005, Kaladp0496s0011,
Kaladp0496s0018, Kaladp0498s0003, Kaladp0515s0017, Kaladp0515s0023, Kaladp0515s0030, Kaladp0515s0032, Kaladp0515s0048, Kaladp0515s0049, Kaladp0515s0058, Kaladp0515s0060, Kaladp0515s0065, Kaladp0515s0080, Kaladp0515s0081, Kaladp0515s0086, Kaladp0515s0090, Kaladp0515s0091, Kaladp0515s0096, Kaladp0515s0097, Kaladp0515s0118, Kaladp0515s0122, Kaladp0515s0125, Kaladp0515s0127, Kaladp0515s0128, Kaladp0515s0139, Kaladp0515s0145,
Kaladp0515s0146, Kaladp0515s0147, Kaladp0515s0158, Kaladp0515s0161, Kaladp0515s0162, Kaladp0515s0163, Kaladp0515s0171, Kaladp0515s0182, Kaladp0515s0185, Kaladp0515s0187, Kaladp0515s0193, Kaladp0515s0195, Kaladp0515s0200, Kaladp0515s0201, Kaladp0515s0202, Kaladp0515s0206, Kaladp0515s0210, Kaladp0515s0237, Kaladp0516s0001, Kaladp0516s0004, Kaladp0518s0002, Kaladp0520s0019, Kaladp0535s0005, Kaladp0538s0009, Kaladp0538s0011,
Kaladp0538s0016, Kaladp0538s0018, Kaladp0538s0021, Kaladp0539s0001, Kaladp0543s0004, Kaladp0545s0005, Kaladp0550s0005, Kaladp0550s0010, Kaladp0550s0013, Kaladp0550s0014, Kaladp0550s0015, Kaladp0550s0020, Kaladp0550s0022, Kaladp0550s0024, Kaladp0550s0032, Kaladp0550s0033, Kaladp0550s0036, Kaladp0550s0039, Kaladp0550s0044, Kaladp0550s0051, Kaladp0550s0052, Kaladp0550s0054, Kaladp0550s0058, Kaladp0550s0079, Kaladp0551s0001,
Kaladp0552s0001, Kaladp0554s0003, Kaladp0556s0001, Kaladp0561s0002, Kaladp0561s0006, Kaladp0561s0008, Kaladp0566s0003, Kaladp0566s0004, Kaladp0566s0005, Kaladp0571s0001, Kaladp0571s0002, Kaladp0574s0014, Kaladp0574s0015, Kaladp0575s0002, Kaladp0577s0001, Kaladp0577s0003, Kaladp0577s0006, Kaladp0577s0007, Kaladp0577s0025, Kaladp0577s0033, Kaladp0581s0001, Kaladp0583s0002, Kaladp0586s0005, Kaladp0588s0003, Kaladp0589s0002,
Kaladp0589s0006, Kaladp0589s0013, Kaladp0593s0001, Kaladp0601s0002, Kaladp0605s0002, Kaladp0606s0010, Kaladp0606s0015, Kaladp0606s0017, Kaladp0607s0004, Kaladp0607s0024, Kaladp0607s0025, Kaladp0607s0032, Kaladp0607s0034, Kaladp0607s0035, Kaladp0607s0039, Kaladp0607s0050, Kaladp0607s0057, Kaladp0608s0002, Kaladp0609s0001, Kaladp0609s0005, Kaladp0610s0003, Kaladp0610s0006, Kaladp0615s0001, Kaladp0616s0004, Kaladp0617s0004,
Kaladp0620s0005, Kaladp0623s0001, Kaladp0630s0010, Kaladp0630s0012, Kaladp0630s0035, Kaladp0630s0037, Kaladp0630s0039, Kaladp0630s0044, Kaladp0630s0047, Kaladp0630s0055, Kaladp0630s0056, Kaladp0630s0060, Kaladp0630s0066, Kaladp0630s0068, Kaladp0630s0080, Kaladp0631s0002, Kaladp0632s0001, Kaladp0637s0001, Kaladp0651s0004, Kaladp0656s0001, Kaladp0662s0001, Kaladp0662s0004, Kaladp0666s0005, Kaladp0666s0012, Kaladp0666s0018,
Kaladp0666s0024, Kaladp0666s0029, Kaladp0666s0032, Kaladp0666s0034, Kaladp0669s0001, Kaladp0671s0006, Kaladp0671s0012, Kaladp0671s0016, Kaladp0671s0017, Kaladp0671s0020, Kaladp0671s0022, Kaladp0671s0024, Kaladp0674s0016, Kaladp0674s0024, Kaladp0674s0025, Kaladp0674s0028, Kaladp0674s0029, Kaladp0674s0035, Kaladp0674s0038, Kaladp0674s0039, Kaladp0674s0052, Kaladp0674s0057, Kaladp0674s0058, Kaladp0674s0069, Kaladp0674s0077,
Kaladp0674s0078, Kaladp0674s0079, Kaladp0674s0085, Kaladp0674s0087, Kaladp0674s0089, Kaladp0674s0103, Kaladp0674s0104, Kaladp0674s0116, Kaladp0674s0118, Kaladp0674s0121, Kaladp0674s0133, Kaladp0674s0135, Kaladp0674s0136, Kaladp0674s0137, Kaladp0674s0152, Kaladp0674s0162, Kaladp0674s0165, Kaladp0674s0186, Kaladp0674s0188, Kaladp0674s0191, Kaladp0674s0193, Kaladp0674s0195, Kaladp0693s0005, Kaladp0711s0001, Kaladp0713s0001,
Kaladp0722s0002, Kaladp0728s0002, Kaladp0733s0001, Kaladp0734s0003, Kaladp0734s0004, Kaladp0734s0005, Kaladp0734s0007, Kaladp0740s0001, Kaladp0740s0006, Kaladp0747s0001, Kaladp0747s0008, Kaladp0747s0011, Kaladp0747s0014, Kaladp0747s0015, Kaladp0747s0020, Kaladp0748s0013, Kaladp0748s0014, Kaladp0748s0019, Kaladp0748s0024, Kaladp0748s0032, Kaladp0748s0033, Kaladp0748s0039, Kaladp0748s0043, Kaladp0753s0002, Kaladp0756s0003,
Kaladp0756s0008, Kaladp0757s0001, Kaladp0761s0001, Kaladp0766s0011, Kaladp0769s0002, Kaladp0771s0001, Kaladp0771s0002, Kaladp0772s0001, Kaladp0772s0002, Kaladp0773s0001, Kaladp0773s0002, Kaladp0773s0010, Kaladp0779s0005, Kaladp0779s0006, Kaladp0779s0011, Kaladp0779s0013, Kaladp0779s0019, Kaladp0780s0001, Kaladp0791s0008, Kaladp0798s0002, Kaladp0803s0001, Kaladp0807s0003, Kaladp0808s0001, Kaladp0808s0004, Kaladp0808s0005,
Kaladp0808s0015, Kaladp0808s0027, Kaladp0808s0044, Kaladp0809s0004, Kaladp0809s0006, Kaladp0809s0021, Kaladp0809s0022, Kaladp0809s0024, Kaladp0809s0025, Kaladp0809s0038, Kaladp0809s0039, Kaladp0809s0040, Kaladp0809s0046, Kaladp0809s0048, Kaladp0809s0049, Kaladp0809s0082, Kaladp0809s0084, Kaladp0809s0085, Kaladp0809s0092, Kaladp0809s0100, Kaladp0809s0102, Kaladp0809s0104, Kaladp0809s0110, Kaladp0809s0113, Kaladp0809s0114,
Kaladp0809s0116, Kaladp0809s0122, Kaladp0809s0128, Kaladp0809s0135, Kaladp0809s0136, Kaladp0809s0138, Kaladp0816s0001, Kaladp0816s0003, Kaladp0821s0003, Kaladp0822s0011, Kaladp0824s0001, Kaladp0824s0016, Kaladp0824s0022, Kaladp0824s0034, Kaladp0833s0001, Kaladp0836s0008, Kaladp0837s0004, Kaladp0837s0006, Kaladp0839s0005, Kaladp0840s0002, Kaladp0840s0003, Kaladp0840s0008, Kaladp0840s0022, Kaladp0840s0023, Kaladp0840s0032,
Kaladp0840s0038, Kaladp0843s0003, Kaladp0844s0004, Kaladp0844s0005, Kaladp0844s0017, Kaladp0844s0029, Kaladp0845s0004, Kaladp0845s0006, Kaladp0863s0003, Kaladp0863s0006, Kaladp0863s0007, Kaladp0863s0015, Kaladp0863s0021, Kaladp0863s0022, Kaladp0863s0027, Kaladp0863s0028, Kaladp0863s0030, Kaladp0863s0034, Kaladp0863s0036, Kaladp0867s0008, Kaladp0867s0018, Kaladp0867s0020, Kaladp0867s0024, Kaladp0867s0030, Kaladp0867s0047,
Kaladp0867s0048, Kaladp0868s0005, Kaladp0868s0011, Kaladp0868s0020, Kaladp0868s0023, Kaladp0868s0028, Kaladp0868s0035, Kaladp0868s0042, Kaladp0870s0001, Kaladp0871s0004, Kaladp0872s0032, Kaladp0872s0036, Kaladp0872s0039, Kaladp0877s0005, Kaladp0878s0002, Kaladp0878s0005, Kaladp0878s0009, Kaladp0878s0010, Kaladp0878s0018, Kaladp0878s0023, Kaladp0878s0024, Kaladp0878s0025, Kaladp0878s0027, Kaladp0878s0029, Kaladp0878s0032,
Kaladp0878s0035, Kaladp0878s0036, Kaladp0878s0037, Kaladp0878s0038, Kaladp0878s0042, Kaladp0878s0043, Kaladp0878s0045, Kaladp0878s0047, Kaladp0878s0051, Kaladp0881s0003, Kaladp0886s0002, Kaladp0886s0003, Kaladp0891s0004, Kaladp0891s0013, Kaladp0902s0001, Kaladp0906s0002, Kaladp0906s0004, Kaladp0906s0006, Kaladp0911s0015, Kaladp0911s0018, Kaladp0912s0001, Kaladp0912s0003, Kaladp0912s0006, Kaladp0913s0001, Kaladp0914s0003,
Kaladp0921s0006, Kaladp0921s0014, Kaladp0921s0017, Kaladp0925s0002, Kaladp0926s0008, Kaladp0926s0010, Kaladp0926s0030, Kaladp0929s0002, Kaladp0930s0002, Kaladp0951s0004, Kaladp0951s0006, Kaladp0951s0009, Kaladp0955s0005, Kaladp0955s0008, Kaladp0955s0016, Kaladp0955s0023, Kaladp0957s0001, Kaladp0958s0004, Kaladp0964s0001, Kaladp0964s0011, Kaladp0964s0019, Kaladp0964s0029, Kaladp0965s0002, Kaladp0967s0002, Kaladp0967s0008,
Kaladp0967s0021, Kaladp0967s0026, Kaladp0967s0027, Kaladp0967s0028, Kaladp0972s0007, Kaladp0972s0012, Kaladp0972s0013, Kaladp0972s0015, Kaladp0972s0020, Kaladp0975s0001, Kaladp0977s0006, Kaladp0977s0008, Kaladp0977s0010, Kaladp0977s0012, Kaladp0978s0003, Kaladp0979s0004, Kaladp0979s0005, Kaladp0995s0007, Kaladp0998s0001, Kaladp0998s0002, Kaladp0998s0003, Kaladp1000s0001, Kaladp1000s0002, Kaladp1001s0002, Kaladp1001s0004,
Kaladp1001s0006, Kaladp1002s0006, Kaladp1006s0005, Kaladp1006s0006, Kaladp1006s0007, Kaladp1006s0018, Kaladp1006s0022, Kaladp1006s0024, Kaladp1013s0001, Kaladp1014s0002, Kaladp1016s0004, Kaladp1016s0008, Kaladp1016s0009, Kaladp1016s0010, Kaladp1036s0003, Kaladp1047s0006, Kaladp1071s0002, Kaladp1071s0004, Kaladp1071s0005, Kaladp1071s0021, Kaladp1073s0002, Kaladp1076s0001, Kaladp1076s0002, Kaladp1077s0003, Kaladp1077s0004,
Kaladp1077s0006, Kaladp1077s0008, Kaladp1078s0001, Kaladp1078s0002, Kaladp1109s0005, Kaladp1109s0007, Kaladp1112s0001, Kaladp1119s0002, Kaladp1128s0001, Kaladp1128s0002, Kaladp1128s0003, Kaladp1128s0005, Kaladp1129s0001, Kaladp1129s0006, Kaladp1129s0010, Kaladp1129s0014, Kaladp1129s0018, Kaladp1129s0034, Kaladp1129s0043, Kaladp1129s0046, Kaladp1141s0002, Kaladp1142s0002, Kaladp1144s0005, Kaladp1144s0006, Kaladp1145s0002,
Kaladp1147s0001, Kaladp1149s0001, Kaladp1153s0004, Kaladp1156s0002, Kaladp1178s0002, Kaladp1182s0005, Kaladp1192s0001, Kaladp1192s0004, Kaladp1192s0007, Kaladp1192s0008, Kaladp1192s0012, Kaladp1201s0001, Kaladp1201s0002, Kaladp1203s0002, Kaladp1205s0001, Kaladp1205s0002, Kaladp1205s0003, Kaladp1205s0005, Kaladp1207s0004, Kaladp1207s0005, Kaladp1207s0006, Kaladp1208s0001, Kaladp1212s0001, Kaladp1213s0003, Kaladp1217s0001,
Kaladp1218s0002, Kaladp1218s0003, Kaladp1221s0006, Kaladp1221s0008, Kaladp1221s0012, Kaladp1221s0038, Kaladp1221s0041, Kaladp1222s0001, Kaladp1222s0007, Kaladp1222s0008, Kaladp1222s0010, Kaladp1222s0013, Kaladp1222s0017, Kaladp1222s0018, Kaladp1222s0024, Kaladp1222s0030, Kaladp1222s0032, Kaladp1222s0037, Kaladp1222s0040, Kaladp1222s0059, Kaladp1222s0071, Kaladp1222s0077, Kaladp1222s0078, Kaladp1222s0081, Kaladp1222s0085,
Kaladp1228s0010, Kaladp1228s0013, Kaladp1230s0001, Kaladp1241s0001, Kaladp1241s0002, Kaladp1243s0001, Kaladp1244s0002, Kaladp1246s0005, Kaladp1246s0006, Kaladp1246s0007, Kaladp1246s0012, Kaladp1246s0017, Kaladp1246s0022, Kaladp1246s0023, Kaladp1250s0001, Kaladp1250s0004, Kaladp1257s0002, Kaladp1260s0006, Kaladp1260s0012, Kaladp1262s0003, Kaladp1262s0006, Kaladp1262s0009, Kaladp1262s0013, Kaladp1267s0002, Kaladp1271s0001,
Kaladp1276s0001, Kaladp1277s0001, Kaladp1279s0002, Kaladp1280s0001, Kaladp1282s0001, Kaladp1284s0004, Kaladp1295s0004, Kaladp1295s0014, Kaladp1295s0031, Kaladp1298s0006, Kaladp1303s0001, Kaladp1303s0002, Kaladp1303s0003, Kaladp1304s0003, Kaladp1304s0004, Kaladp1304s0007, Kaladp1304s0008, Kaladp1305s0004, Kaladp1307s0001, Kaladp1308s0003, Kaladp1309s0001, Kaladp1310s0004, Kaladp1310s0012, Kaladp1310s0013, Kaladp1314s0004,
Kaladp1314s0006, Kaladp1314s0007, Kaladp1314s0008, Kaladp1314s0009, Kaladp1314s0018, Kaladp1314s0019, Kaladp1316s0002, Kaladp1319s0003, Kaladp1319s0004, Kaladp1319s0032, Kaladp1319s0035, Kaladp1319s0044, Kaladp1322s0001, Kaladp1322s0006, Kaladp1324s0003, Kaladp1324s0005, Kaladp1324s0009, Kaladp1324s0010, Kaladp1324s0016, Kaladp1324s0018, Kaladp1324s0019, Kaladp1324s0023, Kaladp1324s0030, Kaladp1324s0032, Kaladp1324s0037,
Kaladp1324s0038

Regulon: Kaladp0037s0181 targets
